Pathway: Proteasome - Brevibacterium luteolum
KEGG pathway blut03050
Organism: Brevibacterium luteolum (Prokaryotes > Bacteria > Actinomycetota > Brevibacterium)
Projected from a reference pathway through KEGG orthologs, so not all of it need apply to this organism.
Class: Genetic Information Processing > Folding, sorting and degradation

## Genes
* arc (EW640_03435): proteasome ATPase [K13527]
* prcA (EW640_03460): proteasome subunit alpha [K03432; EC 3.4.25.1]
* prcB (EW640_03455): proteasome subunit beta [K03433; EC 3.4.25.1]
